A KEGG organism pathway
Organism: Ectothiorhodospira haloalkaliphila (Prokaryotes > Bacteria > other Gammaproteobacteria > Ectothiorhodospira)
The steps and any description are KEGG's general ones. This genome's genes are matched to them by orthology.
Only part of this genome's gene assignments is listed here.

Genes:
  M911_03805: DNA helicase [K02314; EC 5.6.2.3]
  M911_09185: DNA primase [K02316; EC 2.7.7.101]
  M911_05430: DNA polymerase III subunit alpha [K02337; EC 2.7.7.7]
  M911_00080: DNA polymerase III subunit beta [K02338; EC 2.7.7.7]
  M911_05785: DNA polymerase III subunit chi [K02339; EC 2.7.7.7]
  M911_11570: DNA polymerase III subunit delta [K02340; EC 2.7.7.7]
  M911_08975: DNA polymerase III subunit delta' [K02341; EC 2.7.7.7]
  M911_00190: histidine kinase [K02342; EC 2.7.7.7]
  M911_04405: hypothetical protein [K02342; EC 2.7.7.7]
  M911_05135: DNA polymerase III subunit gamma/tau [K02343; EC 2.7.7.7]
  M911_07835: hypothetical protein [K03111]
  M911_11620: single-stranded DNA-binding protein [K03111]
  M911_04400: ribonuclease H [K03469; EC 3.1.26.4]
  rnhB (M911_05425): ribonuclease HII [K03470; EC 3.1.26.4]

The pathway described above: DNA replication - Ectothiorhodospira haloalkaliphila
KEGG pathway hhc03030
Class: Genetic Information Processing > Replication and repair
